Pyruvate metabolism - Methylorubrum zatmanii
KEGG pathway mza00620
Organism: Methylorubrum zatmanii (Prokaryotes > Bacteria > Alphaproteobacteria > Methylorubrum)
Derived from the reference map by orthology, which does not show that the pathway is active here.
Class: Metabolism > Carbohydrate metabolism

[Pyruvate oxidation, pyruvate => acetyl-CoA (module M00307, complete in this genome)]
1) Pyruvate + Thiamin diphosphate => 2-(alpha-Hydroxyethyl)thiamine diphosphate. Pyruvate + Thiamin diphosphate <=> 2-(alpha-Hydroxyethyl)thiamine diphosphate + CO2 (R00014, EC 1.2.4.1). Catalysed by pyruvate dehydrogenase E1 component subunit alpha: B2G69_21490; pyruvate dehydrogenase E1 component subunit beta: B2G69_21495.
2) 2-(alpha-Hydroxyethyl)thiamine diphosphate + Enzyme N6-(lipoyl)lysine <=> [Dihydrolipoyllysine-residue acetyltransferase] S-acetyldihydrolipoyllysine + Thiamin diphosphate (R03270, EC 1.2.4.1). Catalysed by pyruvate dehydrogenase E1 component subunit alpha: B2G69_21490; pyruvate dehydrogenase E1 component subunit beta: B2G69_21495.
3) [Dihydrolipoyllysine-residue acetyltransferase] S-acetyldihydrolipoyllysine <=> Acetyl-CoA + Enzyme N6-(dihydrolipoyl)lysine. Acetyl-CoA + Enzyme N6-(dihydrolipoyl)lysine <=> CoA + [Dihydrolipoyllysine-residue acetyltransferase] S-acetyldihydrolipoyllysine (R02569, EC 2.3.1.12). Catalysed by pyruvate dehydrogenase E2 component (dihydrolipoyllysine-residue acetyltransferase): B2G69_21505.
Alternative to steps 1-3: Pyruvate => Acetyl-CoA. Pyruvate + CoA + NAD+ <=> Acetyl-CoA + CO2 + NADH + H+ (R00209, EC 1.2.1.104). Catalysed by pyruvate dehydrogenase E1 component subunit alpha: B2G69_21490; pyruvate dehydrogenase E1 component subunit beta: B2G69_21495; dihydrolipoyl dehydrogenase: B2G69_02315, B2G69_15900, B2G69_21510; pyruvate dehydrogenase E2 component (dihydrolipoyllysine-residue acetyltransferase): B2G69_21505.
4) Enzyme N6-(dihydrolipoyl)lysine <=> Enzyme N6-(lipoyl)lysine. Enzyme N6-(dihydrolipoyl)lysine + NAD+ <=> Enzyme N6-(lipoyl)lysine + NADH + H+ (R07618, EC 1.8.1.4). Catalysed by dihydrolipoyl dehydrogenase: B2G69_02315, B2G69_15900, B2G69_21510.

[Phosphate acetyltransferase-acetate kinase pathway, acetyl-CoA => acetate (module M00579, complete in this genome)]
1) Acetyl-CoA <=> Acetyl phosphate. Acetyl-CoA + Orthophosphate <=> CoA + Acetyl phosphate (R00230, EC 2.3.1.8). Catalysed by phosphate acetyltransferase: B2G69_12940.
2) Acetyl phosphate <=> Acetate. ATP + Acetate <=> ADP + Acetyl phosphate (R00315, EC 2.7.2.1). Catalysed by acetate kinase: B2G69_09550, B2G69_12945.

[CAM (Crassulacean acid metabolism), dark (module M00168, complete in this genome)]
1) Phosphoenolpyruvate + CO2 => Oxaloacetate. Orthophosphate + Oxaloacetate <=> H2O + Phosphoenolpyruvate + CO2 (R00345, EC 4.1.1.31). Catalysed by phosphoenolpyruvate carboxylase: B2G69_04640, B2G69_16665.
2) Oxaloacetate <=> (S)-Malate. (S)-Malate + NAD+ <=> Oxaloacetate + NADH + H+ (R00342, EC 1.1.1.37). Catalysed by malate dehydrogenase: B2G69_15875.

[CAM (Crassulacean acid metabolism), light (module M00169, complete in this genome)]
1) (S)-Malate <=> Pyruvate + CO2. (S)-Malate + NADP+ <=> Pyruvate + CO2 + NADPH + H+ (R00216, EC 1.1.1.40). Catalysed by malate dehydrogenase (oxaloacetate-decarboxylating)(NADP+): B2G69_11120.
2) Pyruvate <=> Phosphoenolpyruvate. ATP + Pyruvate + Orthophosphate <=> AMP + Phosphoenolpyruvate + Diphosphate (R00206, EC 2.7.9.1). Catalysed by pyruvate, orthophosphate dikinase: B2G69_22020.

[Further reactions]
Phosphoenolpyruvate => Pyruvate. ATP + Pyruvate <=> ADP + Phosphoenolpyruvate (R00200, EC 2.7.1.40). Catalysed by pyruvate kinase: B2G69_21260.
Acetyl phosphate => Acetate. Acetyl phosphate + H2O <=> Acetate + Orthophosphate (R00317, EC 3.6.1.7). Catalysed by acylphosphatase: B2G69_22550.
Acetate <=> Acetyl adenylate. ATP + Acetate <=> Diphosphate + Acetyl adenylate (R00316, EC 6.2.1.1). Catalysed by acetyl-CoA synthetase: B2G69_04150, B2G69_20250.
Acetyl adenylate <=> Acetyl-CoA. Acetyl adenylate + CoA <=> AMP + Acetyl-CoA (R00236, EC 6.2.1.1). Catalysed by acetyl-CoA synthetase: B2G69_04150, B2G69_20250.
Acetyl-CoA => Acetoacetyl-CoA. 2 Acetyl-CoA <=> CoA + Acetoacetyl-CoA (R00238, EC 2.3.1.9). Catalysed by acetyl-CoA C-acetyltransferase: B2G69_23785, B2G69_24900.
Pyruvate => Acetate. Pyruvate + Ubiquinone + H2O <=> Acetate + Ubiquinol + CO2 (R03145, EC 1.2.5.1). Catalysed by pyruvate dehydrogenase (quinone): B2G69_15460.
Acetyl-CoA => Malonyl-CoA. ATP + Acetyl-CoA + HCO3- <=> ADP + Orthophosphate + Malonyl-CoA (R00742, EC 6.4.1.2). Catalysed by acetyl-CoA carboxylase, biotin carboxylase subunit: B2G69_12430; acetyl-CoA carboxylase carboxyl transferase subunit alpha: B2G69_05635; acetyl-CoA carboxylase carboxyl transferase subunit beta: B2G69_04210; acetyl-CoA carboxylase biotin carboxyl carrier protein: B2G69_12425.
Acetyl-CoA <=> Acetate. Acetyl-CoA + Propanoate <=> Acetate + Propanoyl-CoA (R00928, EC 2.8.3.1). Catalysed by propionate CoA-transferase: B2G69_17810.
Acetyl-CoA => alpha-Isopropylmalate. alpha-Isopropylmalate + CoA <=> Acetyl-CoA + 3-Methyl-2-oxobutanoic acid + H2O (R01213, EC 2.3.3.13). Catalysed by 2-isopropylmalate synthase: B2G69_20905.
(R)-Lactate <=> Pyruvate. (R)-Lactate + NAD+ <=> Pyruvate + NADH + H+ (R00704, EC 1.1.1.28). Catalysed by D-lactate dehydrogenase: B2G69_03685, B2G69_12860.
Oxaloacetate <=> Phosphoenolpyruvate. ATP + Oxaloacetate <=> ADP + Phosphoenolpyruvate + CO2 (R00341, EC 4.1.1.49). Catalysed by phosphoenolpyruvate carboxykinase (ATP): B2G69_15855.
Phosphoenolpyruvate => Pyruvate. Nucleoside triphosphate + Pyruvate <=> NDP + Phosphoenolpyruvate (R02320, EC 2.7.1.40). Catalysed by pyruvate kinase: B2G69_21260.
(S)-Malate <=> Fumarate. (S)-Malate <=> Fumarate + H2O (R01082, EC 4.2.1.2). Catalysed by fumarate hydratase, class II: B2G69_14875, B2G69_20855.
(S)-Malate <=> Oxaloacetate. (S)-Malate + FAD <=> Oxaloacetate + FADH2 (R01257, EC 1.1.5.4). Catalysed by malate dehydrogenase (quinone): B2G69_15185.
Acetaldehyde <=> Acetate. Acetaldehyde + NAD+ + H2O <=> Acetate + NADH + H+ (R00710, EC 1.2.1.3). Catalysed by alcohol / (R,R)-butanediol / aldehyde dehydrogenase: B2G69_25530.
Acetaldehyde <=> Acetate. Acetaldehyde + NADP+ + H2O <=> Acetate + NADPH + H+ (R00711, EC 1.2.1.-). Catalysed by aldehyde dehydrogenase: B2G69_24675.
Ethanol <=> Acetaldehyde. Ethanol + NAD+ <=> Acetaldehyde + NADH + H+ (R00754, EC 1.1.1.1). Catalysed by alcohol / (R,R)-butanediol / aldehyde dehydrogenase: B2G69_25530.
(R)-S-Lactoylglutathione => (R)-Lactate. (R)-S-Lactoylglutathione + H2O <=> Glutathione + (R)-Lactate (R01736, EC 3.1.2.6). Catalysed by hydroxyacylglutathione hydrolase: B2G69_19985, B2G69_20315.
(R)-S-Lactoylglutathione <=> Methylglyoxal. (R)-S-Lactoylglutathione <=> Glutathione + Methylglyoxal (R02530, EC 4.4.1.5). Catalysed by lactoylglutathione lyase: B2G69_03365, B2G69_09445.
Ethanol <=> Acetaldehyde. Ethanol + 2 Ferricytochrome c <=> 2 Ferrocytochrome c + Acetaldehyde + 2 H+ (R05198, EC 1.1.2.8). Catalysed by alcohol dehydrogenase (cytochrome c): B2G69_14165.
Ethanol <=> Acetaldehyde. Ethanol + 2 Ferricytochrome cL <=> Acetaldehyde + 2 Ferrocytochrome cL + 2 H+ (R09127, EC 1.1.2.7). Catalysed by methanol dehydrogenase (cytochrome c) subunit 1: B2G69_02660; methanol dehydrogenase (cytochrome c) subunit 2: B2G69_02645.

[Compounds on the reference map, across all species]
Pyruvate; Acetyl-CoA; Acetate; Oxaloacetate; Succinate; Formate; Thiamin diphosphate; Phosphoenolpyruvate; Malonyl-CoA; Acetaldehyde; Fumarate; (S)-Malate; (S)-Lactate; Acetyl phosphate; (R)-Lactate; Acetoacetyl-CoA; (S)-Lactaldehyde; Ethanol; Methylglyoxal; (R)-Lactaldehyde; (R)-2-Hydroxybutane-1,2,4-tricarboxylate; (R)-2-Ethylmalate; alpha-Isopropylmalate; Acetylenedicarboxylate; (R)-S-Lactoylglutathione; 2-Hydroxyethylenedicarboxylate; 2-(alpha-Hydroxyethyl)thiamine diphosphate; Acetyl adenylate; 2-Propylmalate; Enzyme N6-(lipoyl)lysine; Enzyme N6-(dihydrolipoyl)lysine; [Dihydrolipoyllysine-residue acetyltransferase] S-acetyldihydrolipoyllysine

[Modules complete in this genome]
Phosphate acetyltransferase-acetate kinase pathway, acetyl-CoA => acetate (M00579)
CAM (Crassulacean acid metabolism), dark (M00168)
Pyruvate oxidation, pyruvate => acetyl-CoA (M00307)
CAM (Crassulacean acid metabolism), light (M00169)

[Related pathways]
Glycolysis / Gluconeogenesis; Citrate cycle (TCA cycle); Fatty acid biosynthesis; Alanine, aspartate and glutamate metabolism; Glycine, serine and threonine metabolism; Valine, leucine and isoleucine biosynthesis; Lysine biosynthesis; Glyoxylate and dicarboxylate metabolism; Propanoate metabolism; Butanoate metabolism; Nicotinate and nicotinamide metabolism
